Organism: Petunia axillaris
Source: MapMan bin assignment (PLAZA 5.0)

Genes assigned to this bin (1):
- Peaxi162Scf00071g00129

MapMan bin: RNA processing > organelle machinery > pre-mRNA splicing > plastidial RNA splicing > group-II intron splicing > basal splicing factor (RH3)
Identifier: 16.11.4.1.1.5
Parent bin: RNA processing > organelle machinery > pre-mRNA splicing > plastidial RNA splicing > group-II intron splicing
